Citric acid cycle in Lachnospiraceae nov ERR1022277
Subsystem of AGORA2 Lachnospiraceae nov ERR1022277, a genome-scale metabolic model of Lachnospiraceae nov ERR1022277, version 2.01. It holds 6 reactions and 4 genes.
Reactions are grouped by the subsystem they have in other AGORA2 strains.

1. fumarate reductase, EC 1.3.99.1
   Fumarate + Menaquinol 8 → Menaquinone 8 + Succinate  (cytoplasm)

2. fumarate reductase, EC 1.3.99.1
   2-Demethylmenaquinol 8 + Fumarate → 2-Demethylmenaquinone 8 + Succinate  (cytoplasm)

3. fumarate reductase, EC 1.3.99.1
   Fumarate + Ubiquinol-8 → Ubiquinone-8 + Succinate  (cytoplasm)

4. Fumarase, EC 4.2.1.2
   Fumarate + H2O ⇌ L-malate  (cytoplasm)
   Genes: ERR1022277.contigs.RAST.CDS.699 or ERR1022277.contigs.RAST.CDS.700

5. Oxaloacetate synthase, reversible, EC 2.3.3.1, 2.3.3.3, 4.1.3.7
   Citrate + CoA + H+ ⇌ Acetyl-CoA + H2O + Oxaloacetate  (cytoplasm)
   Genes: ERR1022277.contigs.RAST.CDS.1901

6. phosphoenolpyruvate carboxykinase, EC 4.1.1.49
   ATP + Oxaloacetate ⇌ ADP + CO2 + Phosphoenolpyruvate  (cytoplasm)
   Genes: ERR1022277.contigs.RAST.CDS.1940